Cell Envelope Biosynthesis in Virgibacillus dakarensis Marseille P3469
Subsystem of EMBL GEMs Virgibacillus dakarensis Marseille P3469, a genome-scale metabolic model of Virgibacillus dakarensis Marseille P3469. It holds 61 reactions and 30 genes.
The model file names no subsystems; reactions are grouped by the subsystem or pathway that their identifiers have in BiGG, VMH, KEGG or MetaCyc, so a group may be only a fragment of its pathway.

1. 3-hydroxyacyl-[acyl-carrier-protein] dehydratase (n-C12:0), EC 4.2.1.59
   (R)-3-Hydroxydodecanoyl-[acyl-carrier protein] → H2O + Trans-Dodec-2-enoyl-[acyl-carrier protein]  (cytosol)

2. Enoyl-[acyl-carrier-protein] reductase (NADH) (n-C12:0), EC 2.3.1.-
   H+ + NADH + Trans-Dodec-2-enoyl-[acyl-carrier protein] → Dodecanoyl-ACP (n-C12:0ACP) + NAD+  (cytosol)
   Genes: WP_088050034.1

3. D-alanine-D-alanine ligase (reversible), EC 6.3.2.4
   2 D-Alanine + ATP ⇌ ADP + D-Alanyl-D-alanine + H+ + Phosphate  (cytosol)
   Genes: WP_088051173.1

4. UDP-N-acetylmuramoyl-L-alanyl-D-glutamyl-meso-2,6-diaminopimeloyl-D-alanyl-D-alanine synthetase, EC 6.3.2.10
   D-Alanyl-D-alanine + ATP + UDP-N-acetylmuramoyl-L-alanyl-D-gamma-glutamyl-meso-2,6-diaminopimelate → ADP + H+ + Phosphate + UDP-N-acetylmuramoyl-L-alanyl-D-glutamyl-meso-2,6-diaminopimeloyl-D-alanyl-D-alanine  (cytosol)
   Genes: WP_088050083.1

5. Phospho-N-acetylmuramoyl-pentapeptide-transferase (meso-2,6-diaminopimelate), EC 2.7.8.13
   Undecaprenyl phosphate + UDP-N-acetylmuramoyl-L-alanyl-D-glutamyl-meso-2,6-diaminopimeloyl-D-alanyl-D-alanine → Undecaprenyl-diphospho-N-acetylmuramoyl-L-alanyl-D-glutamyl-meso-2,6-diaminopimeloyl-D-alanyl-D-alanine + UMP  (cytosol)
   Genes: WP_088050084.1

6. UDP-N-acetylglucosamine-N-acetylmuramyl-(pentapeptide)pyrophosphoryl-undecaprenol N-acetylglucosamine transferase, EC 2.4.1.227
   UDP-N-acetyl-D-glucosamine + Undecaprenyl-diphospho-N-acetylmuramoyl-L-alanyl-D-glutamyl-meso-2,6-diaminopimeloyl-D-alanyl-D-alanine → H+ + Undecaprenyl-diphospho-N-acetylmuramoyl-(N-acetylglucosamine)-L-ala-D-glu-meso-2,6-diaminopimeloyl-D-ala-D-ala + UDP  (cytosol)
   Genes: WP_088049602.1 or WP_088052972.1

7. Ethanolamine ammonia-lyase, EC 4.3.1.7
   Ethanolamine → Acetaldehyde + Ammonium  (cytosol)

8. Fatty-acid-CoA ligase (decanoate transport via vectoral Co-A coupling)
   ATP [cytosol] + CoA [cytosol] + Decanoate (n-C10:0) [periplasm] + H+ [periplasm] → AMP [cytosol] + Decanoyl-CoA (n-C10:0CoA) [cytosol] + H+ [cytosol] + Diphosphate [cytosol]
   Genes: WP_088050310.1 or WP_088051460.1

9. Fatty-acid-CoA thioesterase (decanoate), EC 3.1.2.2
   Decanoyl-CoA (n-C10:0CoA) + H2O → CoA + Decanoate (n-C10:0) + H+  (cytosol)

10. Fatty-acid-CoA ligase (dodecanoate transport via vectoral Co-A coupling)
   ATP [cytosol] + CoA [cytosol] + Dodecanoate (n-C12:0) [periplasm] + H+ [periplasm] → AMP [cytosol] + Dodecanoyl-CoA (n-C12:0CoA) [cytosol] + H+ [cytosol] + Diphosphate [cytosol]
   Genes: WP_088050310.1 or WP_088051460.1

11. Fatty-acid-CoA ligase (tetradecanoate transport via vectoral Co-A coupling)
   ATP [cytosol] + CoA [cytosol] + H+ [periplasm] + Tetradecanoate (n-C14:0) [periplasm] → AMP [cytosol] + H+ [cytosol] + Diphosphate [cytosol] + Tetradecanoyl-CoA (n-C14:0CoA) [cytosol]
   Genes: WP_088050310.1 or WP_088051460.1

12. Fatty-acid-CoA thioesterase (tetradecanoate), EC 3.1.2.2
   H2O + Tetradecanoyl-CoA (n-C14:0CoA) → CoA + H+ + Tetradecanoate (n-C14:0)  (cytosol)
   Genes: WP_088052059.1

13. Acyl-[acyl-carrier-protein] synthetase (n-C14:0), EC 6.2.1.20
   Acyl carrier protein + ATP + Tetradecanoate (n-C14:0) → AMP + Myristoyl-ACP (n-C14:0ACP) + Diphosphate  (cytosol)

14. Fatty-acid-CoA ligase (tetradecenoate transport via vectoral Co-A coupling)
   ATP [cytosol] + CoA [cytosol] + H+ [periplasm] + Tetradecenoate (n-C14:1) [periplasm] → AMP [cytosol] + H+ [cytosol] + Diphosphate [cytosol] + Tetradecenoyl-CoA (n-C14:1CoA) [cytosol]
   Genes: WP_088050310.1 or WP_088051460.1

15. Fatty-acid-CoA thioesterase (tetradecenoate)
   H2O + Tetradecenoyl-CoA (n-C14:1CoA) → CoA + H+ + Tetradecenoate (n-C14:1)  (cytosol)

16. Fatty-acid-CoA ligase (hexadecanoate transport via vectoral Co-A coupling)
   ATP [cytosol] + CoA [cytosol] + H+ [periplasm] + Hexadecanoate (n-C16:0) [periplasm] → AMP [cytosol] + H+ [cytosol] + Palmitoyl-CoA (n-C16:0CoA) [cytosol] + Diphosphate [cytosol]
   Genes: WP_088050310.1 or WP_088051460.1

17. Fatty-acid-CoA thioesterase (hexadecanoate), EC 3.1.2.22
   H2O + Palmitoyl-CoA (n-C16:0CoA) → CoA + H+ + Hexadecanoate (n-C16:0)  (cytosol)
   Genes: WP_088052059.1

18. Acyl-[acyl-carrier-protein] synthetase  (n-C16:0), EC 6.2.1.20
   Acyl carrier protein + ATP + Hexadecanoate (n-C16:0) → AMP + Palmitoyl-ACP (n-C16:0ACP) + Diphosphate  (cytosol)

19. Fatty-acid-CoA ligase (hexadecenoate transport via vectoral Co-A coupling)
   ATP [cytosol] + CoA [cytosol] + H+ [periplasm] + Hexadecenoate (n-C16:1) [periplasm] → AMP [cytosol] + H+ [cytosol] + Hexadecenoyl-CoA (n-C16:1CoA) [cytosol] + Diphosphate [cytosol]
   Genes: WP_088050310.1 or WP_088051460.1

20. Fatty-acid-CoA thioesterase (hexadecenoate)
   H2O + Hexadecenoyl-CoA (n-C16:1CoA) → CoA + H+ + Hexadecenoate (n-C16:1)  (cytosol)
   Genes: WP_088052059.1

21. Fatty-acid-CoA ligase (octadecanoate transport via vectoral Co-A coupling)
   ATP [cytosol] + CoA [cytosol] + H+ [periplasm] + Octadecanoate (n-C18:0) [periplasm] → AMP [cytosol] + H+ [cytosol] + Diphosphate [cytosol] + Stearoyl-CoA (n-C18:0CoA) [cytosol]
   Genes: WP_088050310.1 or WP_088051460.1

22. Fatty-acid-CoA thioesterase (octadecanoate), EC 3.1.2.2
   H2O + Stearoyl-CoA (n-C18:0CoA) → CoA + H+ + Octadecanoate (n-C18:0)  (cytosol)

23. Acyl-[acyl-carrier-protein] synthetase  (n-C18:0), EC 6.2.1.20
   Acyl carrier protein + ATP + Octadecanoate (n-C18:0) → AMP + Octadecanoyl-ACP (n-C18:0ACP) + Diphosphate  (cytosol)

24. Fatty-acid-CoA ligase (octadecenoate transport via vectoral Co-A coupling)
   ATP [cytosol] + CoA [cytosol] + H+ [periplasm] + Octadecenoate (n-C18:1) [periplasm] → AMP [cytosol] + H+ [cytosol] + Octadecenoyl-CoA (n-C18:1CoA) [cytosol] + Diphosphate [cytosol]
   Genes: WP_088050310.1 or WP_088051460.1

25. Fatty-acid-CoA ligase (hexanoate transport via vectoral Co-A coupling)
   ATP [cytosol] + CoA [cytosol] + H+ [periplasm] + Hexanoate (n-C6:0) [periplasm] → AMP [cytosol] + H+ [cytosol] + Hexanoyl-CoA (n-C6:0CoA) [cytosol] + Diphosphate [cytosol]
   Genes: WP_088050310.1 or WP_088051460.1

26. Fatty-acid-CoA ligase (octanoate transport via vectoral Co-A coupling)
   ATP [cytosol] + CoA [cytosol] + H+ [periplasm] + Octanoate (n-C8:0) [periplasm] → AMP [cytosol] + H+ [cytosol] + Octanoyl-CoA (n-C8:0CoA) [cytosol] + Diphosphate [cytosol]
   Genes: WP_088050310.1 or WP_088051460.1

27. Glucosamine-1-phosphate N-acetyltransferase, EC 2.3.1.157
   Acetyl-CoA + D-Glucosamine 1-phosphate → N-Acetyl-D-glucosamine 1-phosphate + CoA + H+  (cytosol)
   Genes: WP_088051766.1

28. UDP-N-acetylglucosamine diphosphorylase, EC 2.7.7.23
   N-Acetyl-D-glucosamine 1-phosphate + H+ + UTP → Diphosphate + UDP-N-acetyl-D-glucosamine  (cytosol)
   Genes: WP_088051766.1

29. UDP-N-acetylglucosamine 1-carboxyvinyltransferase, EC 2.5.1.7
   Phosphoenolpyruvate + UDP-N-acetyl-D-glucosamine → Phosphate + UDP-N-acetyl-3-O-(1-carboxyvinyl)-D-glucosamine  (cytosol)
   Genes: WP_088052156.1 or WP_088052219.1

30. UDP-N-acetylenolpyruvoylglucosamine reductase, EC 1.3.1.98
   H+ + NADPH + UDP-N-acetyl-3-O-(1-carboxyvinyl)-D-glucosamine → NADP+ + UDP-N-acetylmuramate  (cytosol)
   Genes: WP_088051121.1

31. UDP-N-acetylmuramoyl-L-alanine synthetase, EC 6.3.2.8
   L-Alanine + ATP + UDP-N-acetylmuramate → ADP + H+ + Phosphate + UDP-N-acetylmuramoyl-L-alanine  (cytosol)
   Genes: WP_088050898.1

32. UDP-N-acetylmuramoyl-L-alanyl-D-glutamate synthetase, EC 6.3.2.9
   ATP + D-Glutamate + UDP-N-acetylmuramoyl-L-alanine → ADP + H+ + Phosphate + UDP-N-acetylmuramoyl-L-alanyl-D-glutamate  (cytosol)
   Genes: WP_088050085.1

33. UDP-N-acetylmuramoyl-L-alanyl-D-glutamyl-meso-2,6-diaminopimelate synthetase, EC 6.3.2.13
   Meso-2,6-Diaminoheptanedioate + ATP + UDP-N-acetylmuramoyl-L-alanyl-D-glutamate → ADP + H+ + Phosphate + UDP-N-acetylmuramoyl-L-alanyl-D-gamma-glutamyl-meso-2,6-diaminopimelate  (cytosol)
   Genes: WP_088050082.1

34. Alpha-D-glucose cytidylyltransferase, EC 2.7.7.33
   CTP + D-Glucose 1-phosphate + H+ ⇌ Diphosphate + CDP-glucose  (cytosol)

35. CDP glucose 4 6 dehydratase, EC 4.2.1.45
   CDP-glucose → H2O + CDP-4-dehydro-6-deoxy-D-glucose  (cytosol)

36. CDP 4 dehydro 6 deoxyglucose reductase
   H+ + NADH + CDP-4-dehydro-6-deoxy-D-glucose → H2O + NAD+ + CDP-4-dehydro-3-6-dideoxy-D-glucose  (cytosol)

37. CDP abequose synthase
   H+ + NADH + CDP-4-dehydro-3-6-dideoxy-D-glucose → NAD+ + CDP-abequose  (cytosol)

38. Glucose-1-phosphate thymidylyltransferase, EC 2.7.7.24
   DTTP + D-Glucose 1-phosphate + H+ → DTDPglucose + Diphosphate  (cytosol)
   Genes: WP_088052837.1

39. DTDPglucose 4,6-dehydratase, EC 4.2.1.46
   DTDPglucose → DTDP-4-dehydro-6-deoxy-D-glucose + H2O  (cytosol)
   Genes: WP_088052836.1

40. DTDP-4-dehydrorhamnose 3,5-epimerase, EC 5.1.3.13
   DTDP-4-dehydro-6-deoxy-D-glucose → DTDP-4-dehydro-6-deoxy-L-mannose  (cytosol)

41. DTDP-4-dehydrorhamnose reductase, EC 1.1.1.133
   DTDP-4-dehydro-6-deoxy-L-mannose + H+ + NADPH → DTDP-L-rhamnose + NADP+  (cytosol)

42. UTP-glucose-1-phosphate uridylyltransferase (irreversible), EC 2.7.7.9
   D-Glucose 1-phosphate + H+ + UTP → Diphosphate + UDPglucose  (cytosol)
   Genes: WP_088052510.1

43. UDPglucose 6-dehydrogenase, EC 1.1.1.22
   H2O + 2 NAD+ + UDPglucose → 3 H+ + 2 NADH + UDP-D-glucuronate  (cytosol)
   Genes: WP_088052520.1

44. Glutamine-fructose-6-phosphate transaminase, EC 2.6.1.16
   D-Fructose 6-phosphate + L-Glutamine → D-Glucosamine 6-phosphate + L-Glutamate  (cytosol)
   Genes: WP_088050945.1 or WP_088051433.1

45. Phosphoglucosamine mutase, EC 5.4.2.10
   D-Glucosamine 1-phosphate ⇌ D-Glucosamine 6-phosphate  (cytosol)
   Genes: WP_088052032.1

46. Glutamate racemase, EC 5.1.1.3
   D-Glutamate ⇌ L-Glutamate  (cytosol)
   Genes: WP_088051018.1

47. Mannose-1-phosphate guanylyltransferase (GDP), EC 2.7.7.22
   GDP + H+ + D-Mannose 1-phosphate → GDP-D-mannose + Phosphate  (cytosol)

48. Murein D,D-carboxypeptidase (murein5p3p) (periplasm), EC 3.4.16.4
   H2O + Two linked disacharide pentapeptide and tripeptide murein units (uncrosslinked, middle of chain) → D-Alanine + Two linked disacharide tetrapeptide and tripeptide murein units (uncrosslinked, middle of chain)  (extracellular space)
   Genes: WP_088050521.1 or WP_088053485.1

49. Myo-inositol 1-phosphatase, EC 3.1.3.25
   H2O + 1D-myo-Inositol 1-phosphate → Myo-Inositol + Phosphate  (cytosol)
   Genes: WP_088050038.1

50. Murein polymerizing transglycosylase
   2 Undecaprenyl-diphospho-N-acetylmuramoyl-(N-acetylglucosamine)-L-ala-D-glu-meso-2,6-diaminopimeloyl-D-ala-D-ala → 2 H+ + Two linked disacharide pentapeptide murein units (uncrosslinked, middle of chain) + 2 Undecaprenyl diphosphate  (extracellular space)
   Genes: WP_088050429.1

51. Murein crosslinking transpeptidase 1A:(A2pm->D-ala) (periplasm)
   Two linked disacharide pentapeptide murein units (uncrosslinked, middle of chain) → D-Alanine + Two disacharide linked murein units, pentapeptide crosslinked tetrapeptide (A2pm->D-ala) (middle of chain)  (extracellular space)
   Genes: WP_088050429.1

52. Murein D,D-carboxypeptidase (murein5px4p) (periplasm), EC 3.4.16.4
   H2O + Two disacharide linked murein units, pentapeptide crosslinked tetrapeptide (A2pm->D-ala) (middle of chain) → D-Alanine + Two disacharide linked murein units, tetrapeptide corsslinked tetrapeptide (A2pm->D-ala) (middle of chain)  (extracellular space)
   Genes: WP_088050521.1 or WP_088053485.1

53. Murein crosslinking transpeptidase 1B:(A2pm->A2pm) (periplasm)
   Two linked disacharide pentapeptide murein units (uncrosslinked, middle of chain) → D-Alanyl-D-alanine + Two disacharide linked murein units, pentapeptide corsslinked tripeptide (A2pm->A2pm) (middle of chain)  (extracellular space)
   Genes: WP_088050429.1

54. Murein D,D-carboxypeptidase (murein5p5p) (periplasm), EC 3.4.16.4
   H2O + Two linked disacharide pentapeptide murein units (uncrosslinked, middle of chain) → D-Alanine + Two linked disacharide pentapeptide and tetrapeptide murein units (uncrosslinked, middle of chain)  (extracellular space)
   Genes: WP_088050521.1 or WP_088053485.1

55. Murein D,D-carboxypeptidase (murein5p4p) (periplasm), EC 3.4.16.4
   H2O + Two linked disacharide pentapeptide and tetrapeptide murein units (uncrosslinked, middle of chain) → D-Alanine + Two linked disacharide tetrapeptide murein units (uncrosslinked, middle of chain)  (extracellular space)
   Genes: WP_088050521.1 or WP_088053485.1

56. Murein polymerizing transglycosylase 2 (three linked units)
   Two linked disacharide pentapeptide murein units (uncrosslinked, middle of chain) + Undecaprenyl-diphospho-N-acetylmuramoyl-(N-acetylglucosamine)-L-ala-D-glu-meso-2,6-diaminopimeloyl-D-ala-D-ala → H+ + Three linked disacharide pentapeptide murein units (uncrosslinked, middle of chain) + Undecaprenyl diphosphate  (extracellular space)
   Genes: WP_088050429.1

57. Murein crosslinking transpeptidase 1A:(A2pm->D-ala) (periplasm)
   Three linked disacharide pentapeptide murein units (uncrosslinked, middle of chain) → 2 D-Alanine + Three disacharide linked murein units (pentapeptide crosslinked tetrapeptide (A2pm->D-ala) tetrapeptide corsslinked tetrapeptide (A2pm->D-ala)) (middle of chain)  (extracellular space)
   Genes: WP_088050429.1

58. Murein D,D-carboxypeptidase (murein5px4px4p) (periplasm), EC 3.4.16.4
   H2O + Three disacharide linked murein units (pentapeptide crosslinked tetrapeptide (A2pm->D-ala) tetrapeptide corsslinked tetrapeptide (A2pm->D-ala)) (middle of chain) → D-Alanine + Three disacharide linked murein units (tetrapeptide crosslinked tetrapeptide (A2pm->D-ala) & tetrapeptide corsslinked tetrapeptide (A2pm->D-ala)) (middle of chain)  (extracellular space)
   Genes: WP_088050521.1 or WP_088053485.1

59. Undecaprenyl-diphosphatase (periplasm)
   H2O + Undecaprenyl diphosphate → H+ + Phosphate + Undecaprenyl phosphate  (extracellular space)
   Genes: WP_088050957.1

60. O-antigen Acetyl-Transferase
   Acetyl-CoA + Undecaprenyl diphosphate galactose-rhamnose-mannose-abequose → CoA + Undecaprenyl diphosphate galactose-rhamnose-mannose-abequose-acetyl  (cytosol)

61. Undecaprenyl-diphosphatase
   H2O + Undecaprenyl diphosphate → H+ + Phosphate + Undecaprenyl phosphate  (cytosol)
   Genes: WP_088050957.1 or WP_088051404.1

Genes: WP_088051173.1, WP_088050034.1, WP_088052059.1, WP_088050310.1, WP_088051460.1, WP_088051766.1, WP_088052837.1, WP_088052510.1, WP_088050945.1, WP_088051433.1, WP_088051018.1, WP_088050429.1, WP_088050521.1, WP_088053485.1, WP_088050038.1, WP_088050084.1, WP_088052032.1, WP_088052836.1, WP_088050082.1, WP_088052156.1, WP_088052219.1, WP_088049602.1, WP_088052972.1, WP_088050085.1, WP_088050898.1, WP_088051121.1, WP_088050957.1, WP_088051404.1, WP_088052520.1, WP_088050083.1